Urate degradation in Chara braunii

Class: Purine metabolism. Proteins placed by automatic annotation (unreviewed entries).

Sub-pathway: (S)-allantoin from urate
Step 1 of 3: factor independent urate hydroxylase (EC 1.7.3.3). Genes: CBR_g20325 (A0A388L065)
  urate + O2 + H2O = 5-hydroxyisourate + H2O2 [RHEA:21368]
